A KEGG organism pathway
Organism: Cloacibacterium normanense (Prokaryotes > Bacteria > Bacteroidota > Cloacibacterium)
Projected from a reference pathway through KEGG orthologs, so not all of it need apply to this organism.
Only part of this genome's gene assignments is listed here.

## Reactions
- 3-Phospho-D-glycerate => 3-Phospho-D-glyceroyl phosphate. ATP + 3-Phospho-D-glycerate <=> ADP + 3-Phospho-D-glyceroyl phosphate (R01512, EC 2.7.2.3). Catalysed by phosphoglycerate kinase: pgk (EB819_11230).
- 3-Phospho-D-glyceroyl phosphate => D-Glyceraldehyde 3-phosphate. D-Glyceraldehyde 3-phosphate + Orthophosphate + NAD+ <=> 3-Phospho-D-glyceroyl phosphate + NADH + H+ (R01061, EC 1.2.1.12). Catalysed by glyceraldehyde 3-phosphate dehydrogenase (phosphorylating): gap (EB819_08990).
- D-Erythrose 4-phosphate + D-Fructose 6-phosphate => Sedoheptulose 7-phosphate + D-Glyceraldehyde 3-phosphate. Sedoheptulose 7-phosphate + D-Glyceraldehyde 3-phosphate <=> D-Erythrose 4-phosphate + D-Fructose 6-phosphate (R08575, EC 2.2.1.2). Catalysed by transaldolase: fsa (EB819_03975).
- D-Ribose 5-phosphate <=> D-Ribulose 5-phosphate (R01056, EC 5.3.1.6). Catalysed by ribose 5-phosphate isomerase B: EB819_11235.
- Oxaloacetate => (S)-Malate. (S)-Malate + NAD+ <=> Oxaloacetate + NADH + H+ (R00342, EC 1.1.1.37). Catalysed by malate dehydrogenase: EB819_08160.
- Pyruvate => Phosphoenolpyruvate. ATP + Pyruvate + Orthophosphate <=> AMP + Phosphoenolpyruvate + Diphosphate (R00206, EC 2.7.9.1). Catalysed by pyruvate, orthophosphate dikinase: EB819_02785.
- Oxaloacetate => Phosphoenolpyruvate. ATP + Oxaloacetate <=> ADP + Phosphoenolpyruvate + CO2 (R00341, EC 4.1.1.49). Catalysed by phosphoenolpyruvate carboxykinase (ATP): pckA (EB819_12360).

Name of this pathway: Carbon fixation in photosynthetic organisms - Cloacibacterium normanense
KEGG pathway cnr00710
Class: Metabolism > Energy metabolism

## Modules complete in this genome
- CAM (Crassulacean acid metabolism), light (M00169)
